# Leucine Biosynthesis (SMP0395329)

Organism: Halococcus morrhuae DSM 1307
Category: Metabolite Pathway / Metabolic
Propagated by homology from SMP0000831

## Summary
Leucine biosynthesis involves a five-step conversion process starting with the valine precursor 2-keto-isovalerate interacting with acetyl-CoA and water through a 2-isopropylmalate synthase resulting in Coenzyme A, hydrogen Ion and 2-isopropylmalic acid. The latter compound reacts with isopropylmalate isomerase which dehydrates the compound resulting in a Isopropylmaleate. This compound reacts with water through a isopropylmalate isomerase resulting in 3-isopropylmalate. This compound interacts with a NAD-driven D-malate / 3-isopropylmalate dehydrogenase results in 2-isopropyl-3-oxosuccinate. This compound interacts spontaneously with hydrogen resulting in the release of carbon dioxide and ketoleucine. Ketoleucine interacts in a reversible reaction with L-glutamic acid through a branched-chain amino-acid aminotransferase resulting in Oxoglutaric acid and L-leucine. L-leucine can then be exported outside the cytoplasm through a transporter: L-amino acid efflux transporter. In the final step, ketoleucine can be catalyzed to form L-leucine by branched-chain amino-acid aminotransferase (IlvE) and tyrosine aminotransferase (TryB). L-Glutamic acid can also be transformed into oxoglutaric acid by these two enzymes. Tyrosine aminotransferase can be suppressed by lecuine, and inhibited by 2-keto-isovarlerate and its end product, tyrosine. 2-ketoisocaproate can not be introduced if 2-keto-isovarlerate inhibit TyrB and IlvE is absent.

## Reactions among these elements
1. 3-Isopropylmalate + NAD => NADH + Hydrogen Ion + 2-Isopropyl-3-oxosuccinate; catalysed by 3-isopropylmalate dehydrogenase
2. 2-Isopropyl-3-oxosuccinate + Hydrogen Ion => Carbon dioxide + Ketoleucine

## Proteins
3-isopropylmalate dehydratase large subunit; 3-isopropylmalate dehydratase; 3-isopropylmalate dehydrogenase; Aminotransferase; Branched-chain-amino-acid aminotransferase

## Genes in the diagram
C448_03926, C448_14590, leuC, C448_11031, C448_12811, C448_04724

## Compounds and other labels in the diagram
(R)-Citramalate; 2-Isopropyl-3-oxosuccinate; 2-Isopropylmalic acid; 3-Isopropylmalate; 3-isopropylmalate dehydratase; 3-isopropylmalate dehydrogenase ; 3-Methyl-2-oxovaleric acid; Acetyl-CoA; Carbon dioxide; Coenzyme A; Hydrogen Ion; Isopropylmaleate; Ketoleucine; L-Glutamic acid; L-Leucine; NAD; NADH; Oxoglutaric acid; Water